L-tryptophan biosynthesis in Streptomyces alboniger

Class: Amino-acid biosynthesis. Proteins placed by automatic annotation (unreviewed entries).

Sub-pathway: L-tryptophan from chorismate
Step 1 of 5: anthranilate synthase (EC 4.1.3.27). Genes: trpE (CP975_08905, A0A5J6HDJ9)
  chorismate + L-glutamine = anthranilate + pyruvate + L-glutamate + H(+) [RHEA:21732]
Step 2 of 5: anthranilate phosphoribosyltransferase (EC 2.4.2.18). Genes: trpD (CP975_09430, A0A5J6HDS9)
  N-(5-phospho-beta-D-ribosyl)anthranilate + diphosphate = 5-phospho-alpha-D-ribose 1-diphosphate + anthranilate [RHEA:11768]
Step 3 of 5: phosphoribosylanthranilate isomerase (EC 5.3.1.24); 1-(5-phosphoribosyl)-5-[(5-phosphoribosylamino)methylideneamino]imidazole-4-carboxamide isomerase (EC 5.3.1.16). Genes: priA (CP975_08930, A0A5J6HGR7)
  N-(5-phospho-beta-D-ribosyl)anthranilate = 1-(2-carboxyphenylamino)-1-deoxy-D-ribulose 5-phosphate [RHEA:21540]
  1-(5-phospho-beta-D-ribosyl)-5-[(5-phospho-beta-D-ribosylamino)methylideneamino]imidazole-4-carboxamide = 5-[(5-phospho-1-deoxy-D-ribulos-1-ylimino)methylamino]-1-(5-phospho-beta-D-ribosyl)imidazole-4-carboxamide [RHEA:15469]
Step 4 of 5: indole-3-glycerol-phosphate synthase (EC 4.1.1.48). Genes: trpC (CP975_08885, A0A5J6HKP4)
  1-(2-carboxyphenylamino)-1-deoxy-D-ribulose 5-phosphate + H(+) = (1S,2R)-1-C-(indol-3-yl)glycerol 3-phosphate + CO2 + H2O [RHEA:23476]
Step 5 of 5: tryptophan synthase (EC 4.2.1.20). Genes: trpA (CP975_08875, A0A5J6HGQ2), trpB (CP975_08880, A0A5J6HGX6)
  (1S,2R)-1-C-(indol-3-yl)glycerol 3-phosphate + L-serine = D-glyceraldehyde 3-phosphate + L-tryptophan + H2O [RHEA:10532]
